Phosphatidylethanolamine biosynthesis in Pedobacter cryophilus

Class: Phospholipid metabolism. Proteins placed by automatic annotation (unreviewed entries).

Sub-pathway: phosphatidylethanolamine from CDP-diacylglycerol
Step 2 of 2: phosphatidylserine decarboxylase (EC 4.1.1.65). Genes: psd (FA046_03030, A0A4U1CAE9)
  a 1,2-diacyl-sn-glycero-3-phospho-L-serine + H(+) = a 1,2-diacyl-sn-glycero-3-phosphoethanolamine + CO2 [RHEA:20828]
